Organism: Phaseolus vulgaris
Source: CommonbeanCyc enzyme list, placed on PMN pathways by enzyme name (computationally predicted pathway/genome database)

Reaction steps:
1. acrolein + NADPH + H+ <=> allyl alcohol + NADP+ (EC 1.1.1.54)
   enzyme: acrolein aldehyde reductase, encoded by Phvul.010G017300, Phvul.010G016800, Phvul.011G007600, Phvul.010G017100, Phvul.010G016600, Phvul.010G016900, Phvul.010G017000, Phvul.010G017400, Phvul.010G016700, Phvul.010G017200
2. acrolein + NADPH + H+ => 1-propanal + NADP+ (EC 1.3.1)
   no enzyme is linked to this step in the database
3. H+ + methylglyoxal + NADPH => hydroxyacetone + NADP+ (EC 1.1.1.21)
   enzyme: methylglyoxal reductase, encoded by Phvul.010G017300, Phvul.010G016800, Phvul.011G007600, Phvul.010G017100, Phvul.010G016600, Phvul.010G016900, Phvul.010G017000, Phvul.010G017400, Phvul.003G033300, Phvul.003G091300, Phvul.001G109700, Phvul.010G016700, Phvul.010G017200, Phvul.006G092800, Phvul.006G095500, Phvul.007G180800
4. (Z)-3-hexanal + NADPH + H+ => (Z)-hex-3-en-ol + NADP+ (EC 1.1.1)
   enzyme: cis-3-hexenal reducatase, encoded by Phvul.003G091300, Phvul.001G109700, Phvul.006G092800, Phvul.006G095500, Phvul.007G180800
5. (E)-2-hexenal + NADPH + H+ => (E)-2-hexenol + NADP+ (EC 1.1.1.2)
   enzyme: trans-2-hexenal reductase, encoded by Phvul.010G017300, Phvul.010G016800, Phvul.011G007600, Phvul.010G017100, Phvul.010G016600, Phvul.010G016900, Phvul.010G017000, Phvul.010G017400, Phvul.003G033300, Phvul.003G091300, Phvul.001G109700, Phvul.010G016700, Phvul.010G017200, Phvul.006G092800, Phvul.006G095500, Phvul.007G180800
6. (E)-2-pentenal + NADPH + H+ => (E)-2-pentenol + NADP+ (EC 1.1.1)
   enzyme: trans-2-pentenal reductase, encoded by Phvul.010G017300, Phvul.010G016800, Phvul.011G007600, Phvul.010G017100, Phvul.010G016600, Phvul.010G016900, Phvul.010G017000, Phvul.010G017400, Phvul.003G033300, Phvul.003G091300, Phvul.001G109700, Phvul.010G016700, Phvul.010G017200, Phvul.006G092800, Phvul.006G095500, Phvul.007G180800
7. trans-4-hexen-3-one + NADPH + H+ => hexan-3-one + NADP+ (EC 1.3.1)
   no enzyme is linked to this step in the database
8. pent-1-en-3-one + NADPH + H+ => 1-pentan-3-one + NADP+ (EC 1.3.1)
   no enzyme is linked to this step in the database
9. but-1-en-3-one + NADPH + H+ => butan-2-one + NADP+ (EC 1.3.1)
   no enzyme is linked to this step in the database
10. (Z)-but-2-enal + NADPH + H+ => 1-butanal + NADP+ (EC 1.3.1)
   no enzyme is linked to this step in the database

Genes (16): Phvul.010G017300, Phvul.010G016800, Phvul.011G007600, Phvul.010G017100, Phvul.010G016600, Phvul.010G016900, Phvul.010G017000, Phvul.010G017400, Phvul.010G016700, Phvul.010G017200, Phvul.003G033300, Phvul.003G091300, Phvul.001G109700, Phvul.006G092800, Phvul.006G095500, Phvul.007G180800

Pathway name: detoxification of reactive carbonyls in chloroplasts

Identifier: PWY-6786
Synonyms: detoxification of small reactive electrophile species in chloroplasts
Pathway class: Metabolic Clusters; Detoxification
Linked pathways: (Z)-3-hexanal -> lipid peroxidation; (E)-2-pentenal -> lipid peroxidation; pent-1-en-3-one -> lipid peroxidation; (E)-2-hexenal -> lipd peroxidation; trans-4-hexen-3-one -> lipid peroxidation; but-1-en-3-one -> lipid peroxidation; (Z)-but-2-enal -> lipid peroxidation; acrolein -> lipid peroxidation
Evidence in the reference record: author statement, experimental
References: PMID 21169366, 19616008

Summary (from the reference record of this pathway):
General Background Oxidative stress in plants often occurs in response to biotic and abiotic stresses. The reactive oxygen species that form under oxidative stress can damage numerous biomolecules, including proteins and lipids. The chloroplast, an organelle often subject to oxidative stress, contains a high proportion of linolenic and linoleic acids in its membrane. When these prevalent fatty acids undergo lipid peroxidation, a variety of short-chain carbonyls may be formed. A subset of these, α,β-unsaturated carbonyls, such as acrolein are known to cause damage to cells and tissues. In chloroplasts, this damage can threaten to disrupt to vital process of photosynthesis [PMID 18538576, 19578873, 12694595]. Therefore, several mechnisms for detoxifying these reactive carbonyl compounds are present in chloroplasts [PMID 21169366]. Glutathione-S-transferase (GST)-based modification of toxic compounds is one robust system that is supported by high levels of glutathione in the chloroplast. But, there is evidence that compounds such as acrolein reduce the rate of photosynthesis when glutathione needed for detoxification in not available to allow the function of several Calvin cycle enzymes [PMID 19578873]. The NADPH-dependent set of reactions depicted in this metabolic cluster provide another means for reducing the toxicity of reactive eletrophilic carbonyl compounds in the chloroplast [PMID 21169366, 19616008]. Similar pathways for detoxification are likely to exist in the mitochondria and cytosol, but, they will be carried out by a set of related enzymes present in those compartments [PMID 21169366]. About This Pathway Two different type of enzymatic activities that can be used to minimize the threat posed by reactive carbonyl compounds are shown in this metabolic cluster. AOR acts to reduce the the unsaturated bond on α,β-unsaturated carbonyls, leading to the production of saturated ketones and aldehydes. Although the action of this enzyme is important, it cannot detoxify the whole assortment of reactive carbonyl compounds on its own. First, it does not show strong activity against α,β-unsaturated carbonyls that have more than 5 carbons. Second, the saturated aldehydes produced by AOR can also be dangerous to the plant. Therefore, additional enzymes with over-lapping substrate specificities, namely, a chloroplastic aldo-keto reductase and chloroplastic aldehyde reductase contribute to the protection of this organelle by reducing the carbonyl groups on toxic compounds to yield the corresponding alcohols [PMID 21169366, 19616008].
